MapMan bin: Phytohormone action > gibberellin > biosynthesis > ent-kaurene synthase
Species: Physcomitrium patens
Database: MapMan bin assignment (MapMan store resource 542)
Identifier: 11.6.1.2
Parent bin: Phytohormone action > gibberellin > biosynthesis

Genes assigned to this bin (2):
- pp3c7_1880v3.1
- pp3c7_1650v3.1
